Proline biosynthesis in Methanohalobium evestigatum Z-7303

Genome GCF_000196655.1 (Euryarchaeota); 4 of 4 orthologous groups present.

- ProB, Glutamate 5-kinase (COG0263; EC 2.7.2.11): METEV_RS04270 (WP_013194328.1, 374 aa)
- ProA, Gamma-glutamyl phosphate reductase (COG0014; EC 1.2.1.41): METEV_RS04265 (WP_013194327.1, 448 aa)
- ProC, Pyrroline-5-carboxylate reductase (COG0345; EC 1.5.1.2): METEV_RS00630 (WP_013193620.1, 271 aa)
- OCDMu, Ornithine cyclodeaminase (COG2423; EC 4.3.1.12): METEV_RS01475 (WP_013193791.1, 325 aa)
